Fatty acids biosynthesis in Rhodoblastus SSC7

Genome GCA_013693735.1 (Alphaproteobacteria); 15 of 15 orthologous groups present.

- AccA, Acetyl-CoA carboxylase alpha subunit (COG0825; EC 6.4.1.2): HZY79_07290 (QLP97232.1, 318 aa)
- AccB, Biotin carboxyl carrier protein (COG0511): HZY79_12640 (QLP98864.1, 158 aa)
- AccC, Biotin carboxylase (COG0439; EC 6.3.4.14): HZY79_12645 (QLP98047.1, 450 aa)
- AccD, Acetyl-CoA carboxylase beta subunit (COG0777; EC 6.4.1.2): HZY79_02435 (QLP96490.1, 294 aa)
- FabD, Malonyl CoA-acyl carrier protein transacylase (COG0331; EC 2.3.1.39): HZY79_06590 (QLP97123.1, 355 aa), HZY79_13345 (QLP98153.1, 402 aa)
- FabH, 3-oxoacyl-[acyl-carrier-protein] synthase III (COG0332; EC 2.3.1.41;EC 2.3.1.180): HZY79_00590 (QLP96191.1, 779 aa), HZY79_14430 (QLP98893.1, 318 aa)
- FabG, 3-oxoacyl-[acyl-carrier-protein] reductase (COG1028; EC 1.1.1.100): HZY79_00880 (QLP96238.1, 304 aa), HZY79_01255 (QLP96298.1, 257 aa), HZY79_02690 (QLP96523.1, 259 aa), HZY79_03660 (QLP96674.1, 257 aa), HZY79_03910 (QLP96713.1, 258 aa), HZY79_04355 (QLP96777.1, 261 aa), HZY79_04505 (QLP96801.1, 277 aa), HZY79_05830 (QLP97005.1, 267 aa), HZY79_06255 (QLP97070.1, 241 aa), HZY79_06520 (QLP97111.1, 261 aa), HZY79_07275 (QLP97229.1, 253 aa), HZY79_07620 (QLP97279.1, 284 aa), HZY79_08420 (QLP97412.1, 247 aa), HZY79_08825 (QLP97473.1, 265 aa), HZY79_09665 (QLP97604.1, 259 aa), HZY79_13340 (QLP98880.1, 245 aa), HZY79_15315 (QLP98465.1, 246 aa)
- FabA, 3-hydroxymyristoyl/3-hydroxydecanoyl-[acyl carrier protein] dehydratase (COG0764; EC 4.2.1.59): HZY79_02390 (QLP96482.1, 168 aa), HZY79_13270 (QLP98877.1, 157 aa)
- FabI, Enoyl-[acyl-carrier-protein] reductase (COG0623; EC 1.3.1.9): HZY79_02400 (QLP96484.1, 270 aa), HZY79_06815 (QLP97158.1, 257 aa), HZY79_15350 (QLP98472.1, 265 aa)
- FabB, 3-oxoacyl-[acyl-carrier-protein] synthase (COG0304; EC 2.3.1.41): HZY79_02395 (QLP96483.1, 407 aa)
- PaaJ, Acetyl-CoA acetyltransferase (COG0183; EC 2.3.1.9): HZY79_02790 (QLP96535.1, 402 aa), HZY79_06115 (QLP97047.1, 387 aa), HZY79_06250 (QLP97069.1, 391 aa)
- FadB, 3-hydroxyacyl-CoA dehydrogenase (COG1250; EC 1.1.1.35): HZY79_02795 (QLP96536.1, 736 aa), HZY79_03885 (QLP96708.1, 313 aa), HZY79_06120 (QLP97048.1, 293 aa)
- CaiD, Enoyl-CoA hydratase/carnithine racemase (COG1024; EC 4.2.1.17;EC 4.2.1.149): HZY79_01570 (QLP96347.1, 257 aa), HZY79_02795 (QLP96536.1, 736 aa), HZY79_09560 (QLP97586.1, 353 aa), HZY79_10040 (QLP97660.1, 268 aa), HZY79_14340 (QLP98314.1, 264 aa), HZY79_15945 (QLP98577.1, 250 aa)
- CaiA, Acyl-CoA dehydrogenase (COG1960; EC 1.3.99.-): HZY79_02780 (QLP96533.1, 592 aa), HZY79_04285 (QLP96766.1, 552 aa), HZY79_07790 (QLP98771.1, 396 aa), HZY79_10210 (QLP97686.1, 389 aa), HZY79_15940 (QLP98576.1, 588 aa), HZY79_16015 (QLP98587.1, 379 aa)
- AcpP, Acyl carrier protein (COG0236): HZY79_03075 (QLP96577.1, 77 aa)
